Organism: Mucilaginibacter psychrotolerans. Proteins placed by automatic annotation (unreviewed entries).

Sub-pathway: thiamine diphosphate from thiamine phosphate
Step 1 of 1: thiamine-phosphate kinase (EC 2.7.4.16). Genes: thiL (E2R66_03150, A0A4Y8SMH8)
  thiamine phosphate + ATP = thiamine diphosphate + ADP [RHEA:15913]

Pathway: thiamine diphosphate biosynthesis (cofactor biosynthesis) in Mucilaginibacter psychrotolerans.
